# Sulfur relay system - Entomomonas sp. E2T0
KEGG pathway ento04122
Organism: Entomomonas sp. E2T0 (Prokaryotes > Bacteria > other Gammaproteobacteria > Entomomonas)
Genes are placed on KEGG's reference pathway by orthology. The organism may not use every step.
Only part of this genome's gene assignments is listed here.
Class: Genetic Information Processing > Folding, sorting and degradation

[Interactions and regulation (reference wiring, genes placed by orthology)]
* tusB activates tusC.
* tusD activates tusC and MTZ49_07020 [tusE].
* MTZ49_07020 [tusE] activates mnmA by binding.

[Genes]
* mnmA (MTZ49_00480): tRNA-uridine 2-sulfurtransferase [K00566; EC 2.8.1.13]
* thiI (MTZ49_15540): tRNA uracil 4-sulfurtransferase [K03151; EC 2.8.1.4]
* thiS (MTZ49_00180): sulfur carrier protein [K03154]
* moaD (MTZ49_13670): sulfur-carrier protein [K03636]
* moaC (MTZ49_13675): cyclic pyranopterin monophosphate synthase [K03637; EC 4.6.1.17]
* moaA (MTZ49_13645): GTP 3',8-cyclase [K03639; EC 4.1.99.22]
* mog (MTZ49_13650): molybdopterin adenylyltransferase [K03831; EC 2.7.7.75]
* tusD (MTZ49_07035): tRNA 2-thiouridine synthesizing protein D [K07235; EC 2.8.1.-]
* tusC (MTZ49_07030): tRNA 2-thiouridine synthesizing protein C [K07236]
* tusB (MTZ49_07025): tRNA 2-thiouridine synthesizing protein B [K07237]
* MTZ49_07020: TusE/DsrC/DsvC family sulfur relay protein [K11179; EC 2.8.1.-]
